Organism: Cellulomonas gilvus ATCC 13127. Proteins placed by automatic annotation (unreviewed entries).

Sub-pathway: 2-oxobutanoate from pyruvate
Step 1 of 3: (R)-citramalate synthase (EC 2.3.3.21). Genes: Celgi_2377 (F8A1J2)
  pyruvate + acetyl-CoA + H2O = (3R)-citramalate + CoA + H(+) [RHEA:19045]

Sub-pathway: L-isoleucine from 2-oxobutanoate
Step 1 of 4: acetolactate synthase (EC 2.2.1.6). Genes: Celgi_2382 (F8A1J7), Celgi_2383 (F8A1J8)
  2 pyruvate + H(+) = (2S)-2-acetolactate + CO2 [RHEA:25249]
Step 2 of 4: ketol-acid reductoisomerase (NADP(+)) (EC 1.1.1.86); ketol-acid reductoisomerase [NAD(P)(+)] (EC 1.1.1.383). Genes: ilvC (Celgi_2381, F8A1J6)
  (2R)-2,3-dihydroxy-3-methylbutanoate + NADP(+) = (2S)-2-acetolactate + NADPH + H(+) [RHEA:22068]
  (2R,3R)-2,3-dihydroxy-3-methylpentanoate + NADP(+) = (S)-2-ethyl-2-hydroxy-3-oxobutanoate + NADPH + H(+) [RHEA:13493]
Step 3 of 4: dihydroxy-acid dehydratase (EC 4.2.1.9). Genes: ilvD (Celgi_2391, F8A1K6), ilvD (Celgi_2395, F8A1L0)
  (2R)-2,3-dihydroxy-3-methylbutanoate = 3-methyl-2-oxobutanoate + H2O [RHEA:24809]
  (2R,3R)-2,3-dihydroxy-3-methylpentanoate = (S)-3-methyl-2-oxopentanoate + H2O [RHEA:27694]
Step 4 of 4: branched-chain-amino-acid transaminase (EC 2.6.1.42). Genes: Celgi_2378 (F8A1J3)
  L-valine + 2-oxoglutarate = 3-methyl-2-oxobutanoate + L-glutamate [RHEA:24813]
  L-leucine + 2-oxoglutarate = 4-methyl-2-oxopentanoate + L-glutamate [RHEA:18321]
  L-isoleucine + 2-oxoglutarate = (S)-3-methyl-2-oxopentanoate + L-glutamate [RHEA:24801]

Pathway: L-isoleucine biosynthesis (amino-acid biosynthesis) in Cellulomonas gilvus ATCC 13127.
